XMP biosynthesis via de novo pathway in Brevibacterium mcbrellneri ATCC 49030

Class: Purine metabolism. Proteins placed by automatic annotation (unreviewed entries).

Sub-pathway: XMP from IMP
Step 1 of 1: IMP dehydrogenase (EC 1.1.1.205). Genes: guaB (HMPREF0183_0842, D4YLN2)
  IMP + NAD(+) + H2O = XMP + NADH + H(+) [RHEA:11708]
